Protein modification
Utricularia gibba, MapMan bin assignment (PLAZA 5.0)

Identifier: 18
Child terms with annotated genes: Protein modification > glycosylation (53); Protein modification > methylation (4); Protein modification > targeting peptide maturation (39); Protein modification > cysteine disulfide formation (17); Protein modification > protein folding (39); Protein modification > acetylation (11); Protein modification > lipidation (31); Protein modification > phosphorylation (347); Protein modification > ADP-ribosylation (3); Protein modification > tyrosine sulfation (1); Protein modification > S-nitrosylation (2); Protein modification > S-glutathionylation (21); Protein modification > hydroxylation (9)

Protein modification > glycosylation (53):
unitig_0.g1180, unitig_0.g1767, unitig_0.g2811, unitig_0.g299, unitig_0.g327, unitig_21.g20962, unitig_22.g5287, unitig_22.g5884, unitig_22.g5957, unitig_22.g6408, unitig_22.g6409, unitig_22.g6906, unitig_26.g9195, unitig_26.g9395, unitig_27.g24901, unitig_32.g10897, unitig_32.g11005, unitig_32.g11132, unitig_32.g11228, unitig_32.g11435, unitig_32.g11673, unitig_37.g12000, unitig_37.g12711, unitig_37.g12815, unitig_52.g17523,
unitig_578.g16611, unitig_578.g16658, unitig_578.g16703, unitig_60.g25856, unitig_62.g23080, unitig_62.g23534, unitig_699.g19885, unitig_72.g29740, unitig_744.g24234, unitig_744.g24269, unitig_744.g24271, unitig_744.g24703, unitig_746.g26536, unitig_747.g21568, unitig_748.g7122, unitig_748.g7227, unitig_748.g7472, unitig_748.g8448, unitig_749.g13539, unitig_8.g3670, unitig_8.g3735, unitig_8.g3848, unitig_8.g4786, unitig_8.g4837, unitig_899.g14614,
unitig_899.g15067, unitig_899.g15156, unitig_899.g15442

Protein modification > methylation (4):
unitig_699.g19813 unitig_8.g3169 unitig_85.g27252 unitig_744.g24463

Protein modification > targeting peptide maturation (39):
- unitig_0.g345
- unitig_0.g598
- unitig_21.g20275
- unitig_21.g20751
- unitig_22.g6721
- unitig_22.g6775
- unitig_26.g10028
- unitig_26.g9166
- unitig_26.g9303
- unitig_26.g9667
- unitig_26.g9978
- unitig_27.g25006
- unitig_37.g11965
- unitig_37.g12351
- unitig_42.g32306
- unitig_46.g18766
- unitig_578.g15923
- unitig_578.g16324
- unitig_60.g25480
- unitig_60.g25490
- unitig_62.g23291
- unitig_744.g24154
- unitig_746.g26811
- unitig_747.g21420
- unitig_747.g21541
- unitig_747.g21713
- unitig_747.g21845
- unitig_748.g7516
- unitig_748.g8462
- unitig_749.g13943
- unitig_8.g3279
- unitig_8.g3334
- unitig_8.g3551
- unitig_8.g5002
- unitig_8.g5011
- unitig_88.g27767
- unitig_899.g14747
- unitig_899.g15536
- unitig_92.g28216

Protein modification > cysteine disulfide formation (17):
- unitig_37.g12800
- unitig_46.g17964
- unitig_27.g25262
- unitig_899.g14645
- unitig_578.g16013
- unitig_88.g27770
- unitig_26.g10239
- unitig_744.g24131
- unitig_749.g13931
- unitig_21.g20026
- unitig_736.g22646
- unitig_46.g18230
- unitig_26.g10138
- unitig_88.g27769
- unitig_0.g2131
- unitig_61.g26453
- unitig_21.g20643

Protein modification > protein folding (39):
- unitig_0.g142
- unitig_0.g2292
- unitig_0.g410
- unitig_0.g45
- unitig_21.g20014
- unitig_21.g20495
- unitig_22.g5188
- unitig_22.g6170
- unitig_26.g10208
- unitig_26.g8871
- unitig_26.g9094
- unitig_26.g9257
- unitig_46.g18027
- unitig_52.g17757
- unitig_578.g16716
- unitig_60.g25821
- unitig_61.g26077
- unitig_61.g26155
- unitig_62.g23629
- unitig_62.g23875
- unitig_699.g19438
- unitig_699.g19711
- unitig_70.g32541
- unitig_746.g26596
- unitig_747.g21221
- unitig_747.g21392
- unitig_747.g21796
- unitig_747.g21822
- unitig_747.g21898
- unitig_748.g7531
- unitig_748.g7812
- unitig_749.g13333
- unitig_749.g14327
- unitig_8.g2898
- unitig_8.g4124
- unitig_8.g4982
- unitig_899.g15400
- unitig_899.g15401
- unitig_899.g15558

Protein modification > acetylation (11):
unitig_0.g437 unitig_21.g20331 unitig_21.g20350 unitig_88.g27817 unitig_747.g21929 unitig_0.g2716 unitig_37.g12366 unitig_0.g1640 unitig_0.g2715 unitig_0.g436 unitig_747.g21389

Protein modification > lipidation (31):
- unitig_0.g1328
- unitig_0.g1581
- unitig_0.g2078
- unitig_0.g371
- unitig_0.g372
- unitig_21.g20502
- unitig_21.g20503
- unitig_21.g20893
- unitig_22.g5744
- unitig_27.g25106
- unitig_46.g18791
- unitig_52.g17105
- unitig_578.g16518
- unitig_61.g26043
- unitig_62.g23111
- unitig_62.g23577
- unitig_699.g19648
- unitig_736.g22256
- unitig_736.g22586
- unitig_744.g24646
- unitig_744.g24647
- unitig_746.g26884
- unitig_747.g21312
- unitig_747.g21863
- unitig_748.g7229
- unitig_748.g8002
- unitig_748.g8003
- unitig_749.g14167
- unitig_899.g14459
- unitig_899.g15018
- unitig_899.g15019

Protein modification > phosphorylation (347):
unitig_90.g27470, unitig_749.g14086, unitig_0.g2325, unitig_21.g20194, unitig_8.g4853, unitig_749.g13345, unitig_22.g6011, unitig_46.g18475, unitig_26.g8794, unitig_62.g23843, unitig_52.g17459, unitig_26.g9500, unitig_748.g8353, unitig_899.g14885, unitig_699.g19069, unitig_33.g30206, unitig_0.g2011, unitig_32.g10680, unitig_748.g6982, unitig_0.g815, unitig_0.g433, unitig_26.g10383, unitig_46.g18220, unitig_8.g4705, unitig_0.g2663,
unitig_32.g10963, unitig_8.g4273, unitig_92.g28144, unitig_0.g2871, unitig_749.g14144, unitig_0.g1031, unitig_21.g20484, unitig_0.g135, unitig_747.g21969, unitig_578.g16482, unitig_0.g140, unitig_46.g18687, unitig_0.g1352, unitig_578.g16759, unitig_744.g24644, unitig_21.g20028, unitig_32.g11782, unitig_8.g5013, unitig_8.g4665, unitig_26.g10265, unitig_62.g23878, unitig_0.g2634, unitig_22.g6591, unitig_899.g15624, unitig_62.g23773,
unitig_60.g25591, unitig_46.g18243, unitig_61.g26266, unitig_744.g24416, unitig_748.g8562, unitig_699.g19524, unitig_32.g10907, unitig_0.g1000, unitig_8.g3847, unitig_0.g1103, unitig_0.g1633, unitig_26.g8962, unitig_52.g17529, unitig_748.g8541, unitig_578.g15838, unitig_21.g20469, unitig_88.g27674, unitig_32.g11730, unitig_736.g22679, unitig_899.g15205, unitig_22.g6175, unitig_899.g15590, unitig_37.g12174, unitig_0.g1404, unitig_26.g9847,
unitig_0.g1973, unitig_27.g24906, unitig_85.g27200, unitig_744.g24630, unitig_736.g22328, unitig_8.g2912, unitig_62.g23753, unitig_899.g14728, unitig_37.g11905, unitig_749.g13708, unitig_0.g606, unitig_62.g23643, unitig_747.g21409, unitig_32.g10802, unitig_0.g1135, unitig_22.g6334, unitig_0.g239, unitig_26.g9000, unitig_0.g105, unitig_62.g23369, unitig_747.g21708, unitig_27.g25066, unitig_26.g9044, unitig_699.g19290, unitig_85.g27166,
unitig_26.g9295, unitig_747.g21643, unitig_748.g8705, unitig_26.g9675, unitig_748.g8764, unitig_26.g9985, unitig_52.g17148, unitig_62.g23298, unitig_62.g23580, unitig_8.g3560, unitig_22.g6271, unitig_744.g24658, unitig_22.g6200, unitig_22.g5784, unitig_26.g9387, unitig_0.g401, unitig_736.g22300, unitig_82.g27141, unitig_32.g11241, unitig_46.g18452, unitig_37.g12739, unitig_32.g11769, unitig_14.g30635, unitig_22.g6694, unitig_22.g6427,
unitig_747.g21866, unitig_748.g8081, unitig_749.g14110, unitig_92.g28167, unitig_92.g28112, unitig_8.g3327, unitig_37.g12717, unitig_8.g3042, unitig_46.g18514, unitig_46.g18308, unitig_578.g16636, unitig_37.g12570, unitig_746.g26581, unitig_0.g941, unitig_85.g27400, unitig_748.g8184, unitig_736.g22893, unitig_88.g27759, unitig_52.g17329, unitig_88.g27596, unitig_52.g17369, unitig_699.g19601, unitig_748.g7238, unitig_62.g23904, unitig_21.g20757,
unitig_0.g728, unitig_46.g18471, unitig_749.g13754, unitig_26.g10091, unitig_0.g1736, unitig_22.g6027, unitig_899.g15504, unitig_699.g19888, unitig_46.g18026, unitig_0.g2252, unitig_0.g1495, unitig_60.g25812, unitig_736.g22291, unitig_0.g2172, unitig_749.g13670, unitig_32.g10933, unitig_52.g17253, unitig_749.g13790, unitig_899.g14929, unitig_578.g15882, unitig_27.g25024, unitig_746.g26827, unitig_578.g16478, unitig_62.g23288, unitig_37.g13075,
unitig_26.g10220, unitig_62.g23854, unitig_748.g8559, unitig_26.g9121, unitig_699.g19455, unitig_37.g12999, unitig_899.g15349, unitig_32.g11654, unitig_749.g13725, unitig_88.g27704, unitig_899.g15233, unitig_21.g20540, unitig_52.g17479, unitig_85.g27330, unitig_699.g19227, unitig_749.g13484, unitig_578.g15761, unitig_747.g21609, unitig_899.g14727, unitig_748.g7507, unitig_62.g23327, unitig_62.g23658, unitig_747.g21486, unitig_0.g305, unitig_52.g17189,
unitig_736.g22732, unitig_52.g16858, unitig_22.g6019, unitig_26.g9248, unitig_749.g13600, unitig_0.g2585, unitig_749.g13666, unitig_736.g22969, unitig_746.g26774, unitig_22.g5127, unitig_37.g12680, unitig_744.g24364, unitig_736.g22534, unitig_0.g2802, unitig_748.g7814, unitig_749.g13438, unitig_8.g3428, unitig_37.g12989, unitig_8.g3526, unitig_899.g15103, unitig_2.g29674, unitig_26.g8967, unitig_52.g16877, unitig_899.g14683, unitig_749.g14130,
unitig_46.g18283, unitig_37.g12391, unitig_0.g1403, unitig_0.g2356, unitig_22.g6066, unitig_26.g9792, unitig_27.g24719, unitig_8.g3949, unitig_736.g22406, unitig_899.g14817, unitig_748.g7342, unitig_0.g2596, unitig_748.g7223, unitig_744.g24667, unitig_749.g14070, unitig_699.g19983, unitig_32.g11106, unitig_22.g5542, unitig_8.g3790, unitig_22.g6106, unitig_0.g2230, unitig_748.g8206, unitig_736.g22660, unitig_22.g6277, unitig_0.g137,
unitig_899.g14583, unitig_21.g20403, unitig_8.g3852, unitig_26.g9370, unitig_60.g25563, unitig_85.g27190, unitig_52.g17474, unitig_8.g4224, unitig_0.g2143, unitig_32.g11640, unitig_744.g24415, unitig_32.g11702, unitig_32.g11062, unitig_60.g25745, unitig_744.g24279, unitig_748.g7329, unitig_744.g24594, unitig_746.g26751, unitig_26.g9616, unitig_37.g12747, unitig_0.g1336, unitig_749.g13687, unitig_699.g19201, unitig_0.g205, unitig_748.g8140,
unitig_0.g2571, unitig_26.g10025, unitig_21.g20888, unitig_60.g25543, unitig_32.g11072, unitig_699.g19885, unitig_578.g16379, unitig_899.g14484, unitig_744.g24548, unitig_85.g27255, unitig_736.g22605, unitig_747.g22000, unitig_46.g18338, unitig_748.g8242, unitig_82.g27127, unitig_899.g14580, unitig_748.g7612, unitig_62.g23078, unitig_90.g27551, unitig_21.g20234, unitig_64.g29780, unitig_0.g2123, unitig_27.g25123, unitig_22.g6406, unitig_899.g14714,
unitig_26.g9378, unitig_0.g508, unitig_21.g20425, unitig_578.g16740, unitig_8.g3286, unitig_8.g3488, unitig_26.g8971, unitig_0.g1970, unitig_578.g16663, unitig_749.g13936, unitig_749.g13182, unitig_62.g23522, unitig_26.g9917, unitig_899.g15564, unitig_750.g28459, unitig_21.g20184, unitig_8.g4425, unitig_62.g23530, unitig_32.g11841, unitig_88.g27688, unitig_744.g24218, unitig_32.g10926, unitig_5.g30998, unitig_748.g7369, unitig_747.g21636,
unitig_22.g6614, unitig_60.g25883, unitig_92.g28170, unitig_747.g22030, unitig_749.g14065, unitig_32.g11553, unitig_0.g2695, unitig_52.g17543, unitig_93.g30700, unitig_899.g14811, unitig_22.g5408, unitig_749.g13543, unitig_46.g18323, unitig_37.g12594, unitig_0.g1523, unitig_37.g12159, unitig_52.g17383, unitig_22.g6606, unitig_748.g6994, unitig_749.g13557, unitig_61.g26072, unitig_8.g4485

Protein modification > ADP-ribosylation (3):
- unitig_747.g21947
- unitig_8.g3886
- unitig_92.g28210

Protein modification > tyrosine sulfation (1):
unitig_736.g22410

Protein modification > S-nitrosylation (2):
unitig_26.g9840, unitig_749.g13851

Protein modification > S-glutathionylation (21):
- unitig_0.g470
- unitig_0.g532
- unitig_0.g648
- unitig_0.g951
- unitig_22.g6314
- unitig_22.g6336
- unitig_22.g6393
- unitig_26.g9355
- unitig_26.g9765
- unitig_32.g10783
- unitig_32.g11753
- unitig_61.g26313
- unitig_61.g26314
- unitig_744.g24144
- unitig_744.g24356
- unitig_747.g21119
- unitig_748.g8378
- unitig_748.g8581
- unitig_749.g13660
- unitig_8.g3127
- unitig_8.g3716

Protein modification > hydroxylation (9):
- unitig_0.g458
- unitig_46.g18717
- unitig_578.g15952
- unitig_61.g26035
- unitig_748.g8363
- unitig_8.g3627
- unitig_88.g27768
- unitig_899.g14578
- unitig_899.g15503
